Folate biosynthesis - Nocardioides mesophilus
KEGG pathway nmes00790
Organism: Nocardioides mesophilus (Prokaryotes > Bacteria > Actinomycetota > Nocardioides)
The steps and any description are KEGG's general ones. This genome's genes are matched to them by orthology.
Class: Metabolism > Metabolism of cofactors and vitamins

Tetrahydrofolate biosynthesis, GTP => THF (module M00126, partly present):
(1) GTP => Formamidopyrimidine nucleoside triphosphate. GTP + H2O <=> Formamidopyrimidine nucleoside triphosphate (R00428, EC 3.5.4.16). Catalysed by GTP cyclohydrolase IA: H9L09_06160, folE (H9L09_11135).
(2) Formamidopyrimidine nucleoside triphosphate => 2,5-Diaminopyrimidine nucleoside triphosphate. Formamidopyrimidine nucleoside triphosphate + H2O <=> 2,5-Diaminopyrimidine nucleoside triphosphate + Formate (R05046, EC 3.5.4.16). Catalysed by GTP cyclohydrolase IA: H9L09_06160, folE.
(3) 2,5-Diaminopyrimidine nucleoside triphosphate <=> 2,5-Diamino-6-(5'-triphosphoryl-3',4'-trihydroxy-2'-oxopentyl)-amino-4-oxopyrimidine (R05048, EC 3.5.4.16). Catalysed by GTP cyclohydrolase IA: H9L09_06160, folE.
(4) 2,5-Diamino-6-(5'-triphosphoryl-3',4'-trihydroxy-2'-oxopentyl)-amino-4-oxopyrimidine => 7,8-Dihydroneopterin 3'-triphosphate. 7,8-Dihydroneopterin 3'-triphosphate + H2O <=> 2,5-Diamino-6-(5'-triphosphoryl-3',4'-trihydroxy-2'-oxopentyl)-amino-4-oxopyrimidine (R04639, EC 3.5.4.16). Catalysed by GTP cyclohydrolase IA: H9L09_06160, folE.
(5) 7,8-Dihydroneopterin 3'-triphosphate => Dihydroneopterin phosphate. Reaction R04638. No gene is listed for this step.
(6) Dihydroneopterin phosphate => 7,8-Dihydroneopterin. Reaction R04621. No gene is listed for this step.
- Alternative to steps 5-6: 7,8-Dihydroneopterin 3'-triphosphate => 7,8-Dihydroneopterin. 7,8-Dihydroneopterin 3'-triphosphate + 3 H2O <=> 7,8-Dihydroneopterin + 3 Orthophosphate (R04620, EC 3.1.3.1). Catalysed by alkaline phosphatase D: H9L09_15870.
(7) 7,8-Dihydroneopterin => 6-(Hydroxymethyl)-7,8-dihydropterin. 7,8-Dihydroneopterin <=> Glycolaldehyde + 6-(Hydroxymethyl)-7,8-dihydropterin (R03504, EC 4.1.2.25). Catalysed by 7,8-dihydroneopterin aldolase/epimerase/oxygenase: folB (H9L09_11160).
(8) 6-(Hydroxymethyl)-7,8-dihydropterin => 6-Hydroxymethyl-7,8-dihydropterin diphosphate. ATP + 6-(Hydroxymethyl)-7,8-dihydropterin <=> AMP + 6-Hydroxymethyl-7,8-dihydropterin diphosphate (R03503, EC 2.7.6.3). Catalysed by 2-amino-4-hydroxy-6-hydroxymethyldihydropteridine diphosphokinase: folK (H9L09_11165).
(9) From the product of step 7: 6-(Hydroxymethyl)-7,8-dihydropterin => Dihydropteroate. 6-(Hydroxymethyl)-7,8-dihydropterin + 4-Aminobenzoate <=> Dihydropteroate + H2O (R03066, EC 2.5.1.15). Catalysed by dihydropteroate synthase: folP (H9L09_11150), folP (H9L09_12015).
(10) From the product of step 8: 6-Hydroxymethyl-7,8-dihydropterin diphosphate => Dihydropteroate. 6-Hydroxymethyl-7,8-dihydropterin diphosphate + 4-Aminobenzoate <=> Diphosphate + Dihydropteroate (R03067, EC 2.5.1.15). Catalysed by dihydropteroate synthase: folP.
(11) Dihydropteroate => Dihydrofolate. ATP + Dihydropteroate + L-Glutamate <=> ADP + Orthophosphate + Dihydrofolate (R02237, EC 6.3.2.12, 6.3.2.17). Catalysed by dihydrofolate synthase / folylpolyglutamate synthase: H9L09_02765.
(12) Dihydrofolate <=> Tetrahydrofolate. Reaction R00936 or R00939. No gene is listed for this step.

Molybdenum cofactor biosynthesis, GTP => molybdenum cofactor (module M00880, partly present):
(1) GTP => (8S)-3',8-Cyclo-7,8-dihydroguanosine 5'-triphosphate. GTP + S-Adenosyl-L-methionine + Reduced acceptor <=> (8S)-3',8-Cyclo-7,8-dihydroguanosine 5'-triphosphate + 5'-Deoxyadenosine + L-Methionine + Acceptor (R09394, EC 4.1.99.22). Catalysed by GTP 3',8-cyclase: moaA (H9L09_21035).
(2) (8S)-3',8-Cyclo-7,8-dihydroguanosine 5'-triphosphate => Precursor Z. (8S)-3',8-Cyclo-7,8-dihydroguanosine 5'-triphosphate + H2O <=> Precursor Z + Diphosphate (R11372, EC 4.6.1.17). Catalysed by cyclic pyranopterin monophosphate synthase: moaC (H9L09_13380).
(3) Precursor Z => Molybdopterin. Precursor Z + 2 Thiocarboxy-[sulfur-carrier protein] <=> Molybdopterin + 2 Sulfur-carrier protein (R09395, EC 2.8.1.12). Catalysed by molybdopterin synthase catalytic subunit: H9L09_14685.
(4) Molybdopterin => Adenylated molybdopterin. Reaction R09726. No gene is listed for this step.
(5) Adenylated molybdopterin => Molybdoenzyme molybdenum cofactor. Adenylated molybdopterin + Molybdate <=> Molybdoenzyme molybdenum cofactor + AMP + H2O (R09735, EC 2.10.1.1). Catalysed by molybdopterin molybdotransferase: H9L09_13375.

Further reactions:
- GTP => 2,5-Diamino-6-(5-phospho-D-ribosylamino)pyrimidin-4(3H)-one. GTP + 4 H2O <=> Formate + 2,5-Diamino-6-(5-phospho-D-ribosylamino)pyrimidin-4(3H)-one + 2 Orthophosphate (R00425, EC 3.5.4.25). Catalysed by 3,4-dihydroxy 2-butanone 4-phosphate synthase / GTP cyclohydrolase II: H9L09_19275.
- 7,8-Dihydroneopterin => 7,8-Dihydroxanthopterin. 7,8-Dihydroneopterin + Oxygen <=> 7,8-Dihydroxanthopterin + Formate + Glycolaldehyde (R11037, EC 1.13.11.81). Catalysed by 7,8-dihydroneopterin aldolase/epimerase/oxygenase: folB.
- 7,8-Dihydroneopterin <=> 7,8-Dihydromonapterin (R11073, EC 5.1.99.8). Catalysed by 7,8-dihydroneopterin aldolase/epimerase/oxygenase: folB.
- 4-(beta-D-Ribofuranosyl)aniline 5'-phosphate + 6-Hydroxymethyl-7,8-dihydropterin diphosphate => N-[(7,8-Dihydropterin-6-yl)methyl]-4-(beta-D-ribofuranosyl)aniline 5'-phosphate. 6-Hydroxymethyl-7,8-dihydropterin diphosphate + 4-(beta-D-Ribofuranosyl)aniline 5'-phosphate <=> N-[(7,8-Dihydropterin-6-yl)methyl]-4-(beta-D-ribofuranosyl)aniline 5'-phosphate + Diphosphate (R10339, EC 2.5.1.105). Catalysed by 7,8-dihydropterin-6-yl-methyl-4-(beta-D-ribofuranosyl)aminobenzene 5'-phosphate synthase: H9L09_06920, H9L09_09880.
- Tetrahydrofolate <=> THF-L-glutamate. ATP + Tetrahydrofolate + L-Glutamate <=> ADP + Orthophosphate + THF-L-glutamate (R00942, EC 6.3.2.17). Catalysed by dihydrofolate synthase / folylpolyglutamate synthase: H9L09_02765.
- 4a-Hydroxytetrahydrobiopterin => Dihydrobiopterin. 4a-Hydroxytetrahydrobiopterin <=> Dihydrobiopterin + H2O (R04734, EC 4.2.1.96). Catalysed by 4a-hydroxytetrahydrobiopterin dehydratase: H9L09_09605, H9L09_19300.
- Chorismate => 4-Amino-4-deoxychorismate. Chorismate + L-Glutamine <=> 4-Amino-4-deoxychorismate + L-Glutamate (R01716, EC 2.6.1.85). Catalysed by para-aminobenzoate synthetase: H9L09_08145.
- THF-polyglutamate <=> THF-polyglutamate. ATP + THF-polyglutamate(n) + L-Glutamate <=> ADP + Orthophosphate + THF-polyglutamate(n+1) (R04241, EC 6.3.2.17). Catalysed by dihydrofolate synthase / folylpolyglutamate synthase: H9L09_02765.
